UDP-N-acetyl-alpha-D-glucosamine biosynthesis in Colletotrichum orchidophilum

Class: Nucleotide-sugar biosynthesis. Proteins placed by automatic annotation (unreviewed entries).

Sub-pathway: N-acetyl-alpha-D-glucosamine 1-phosphate from alpha-D-glucosamine 6-phosphate (route I)
Step 1 of 2: glucosamine-phosphate N-acetyltransferase (EC 2.3.1.4). Genes: CORC01_01407 (A0A1G4BPL0)
  D-glucosamine 6-phosphate + acetyl-CoA = N-acetyl-D-glucosamine 6-phosphate + CoA + H(+) [RHEA:10292]
Step 2 of 2: phosphoacetylglucosamine mutase (EC 5.4.2.3). Genes: CORC01_03602 (A0A1G4BI41)
  N-acetyl-alpha-D-glucosamine 1-phosphate = N-acetyl-D-glucosamine 6-phosphate [RHEA:23804]

Sub-pathway: alpha-D-glucosamine 6-phosphate from D-fructose 6-phosphate
Step 1 of 1: glutamine--fructose-6-phosphate transaminase (isomerizing) (EC 2.6.1.16). Genes: CORC01_03416 (A0A1G4BJB2)
  D-fructose 6-phosphate + L-glutamine = D-glucosamine 6-phosphate + L-glutamate [RHEA:13237]

Not placed at a step:
Other members. Genes: CORC01_11456 (A0A1G4AVT9)
